Protein homeostasis > ubiquitin-proteasome system > ubiquitin-fold protein deconjugation > SUMO deconjugation > peptidase (DeSI)
Chenopodium quinoa, MapMan bin assignment (MapMan store resource 546)

Identifier: 19.2.3.2.5
Parent bin: Protein homeostasis > ubiquitin-proteasome system > ubiquitin-fold protein deconjugation > SUMO deconjugation

Genes assigned to this bin (2):
- aur62008905-ra
- aur62031805-ra
